Transport, extracellular in Cesiribacter andamanensis AMV16
Subsystem of EMBL GEMs Cesiribacter andamanensis AMV16, a genome-scale metabolic model of Cesiribacter andamanensis AMV16. It holds 32 reactions and 29 genes.
The model file names no subsystems; reactions are grouped by the subsystem or pathway that their identifiers have in BiGG, VMH, KEGG or MetaCyc, so a group may be only a fragment of its pathway.

1. Acetaldehyde reversible transport (ACALDt)
   Acetaldehyde [extracellular space] <=> Acetaldehyde [cytosol]
   Genes: none (spontaneous)

2. D arabinose reversible transport (ARAB_Dt)
   D Arabinose [extracellular space] <=> D Arabinose [cytosol]

3. L arganine reversible transport via proton symport (ARGt2r)
   L-Arginine [extracellular space] + H+ [extracellular space] => L-Arginine [cytosol] + H+ [cytosol]
   Genes: WP_009196756.1

4. Benzoate transport (diffusion) (BZt)
   Benzoate [extracellular space] <=> Benzoate [cytosol]
   Genes: none (spontaneous)

5. CO2 transporter via diffusion (CO2t)
   CO2 [extracellular space] <=> CO2 [cytosol]
   Genes: none (spontaneous)

6. Deoxycytidine transport in via proton symport (DCYTt2)
   Deoxycytidine [extracellular space] + H+ [extracellular space] => Deoxycytidine [cytosol] + H+ [cytosol]
   Genes: WP_009195823.1

7. D lactate transport via proton symport (D_LACt2)
   H+ [extracellular space] + D-Lactate [extracellular space] <=> H+ [cytosol] + D-Lactate [cytosol]
   Genes: WP_009194336.1

8. Formate transport via diffusion (FORt)
   Formate [extracellular space] <=> Formate [cytosol]

9. D-glucose transport in via proton symport (GLCt2)
   D-Glucose [extracellular space] + H+ [extracellular space] => D-Glucose [cytosol] + H+ [cytosol]
   Genes: WP_009196131.1

10. Glyceraldehyde facilitated diffusion (GLYALDt)
   D-Glyceraldehyde [extracellular space] <=> D-Glyceraldehyde [cytosol]

11. Glutathione transport (GTHRDt2)
   Reduced glutathione [extracellular space] => Reduced glutathione [cytosol]

12. H2O transport via diffusion (H2Ot)
   H2O [extracellular space] <=> H2O [cytosol]
   Genes: none (spontaneous)

13. H2St
   Hydrogen sulfide [extracellular space] <=> Hydrogen sulfide [cytosol]
   Genes: none (spontaneous)

14. Potassium reversible transport  via proton symport (Kt2r)
   H+ [extracellular space] + Potassium [extracellular space] => H+ [cytosol] + Potassium [cytosol]
   Genes: WP_009193809.1 or WP_009195779.1 or WP_009197144.1 or (WP_009195389.1 and WP_009197144.1)

15. Lactose transport via proton symport (LCTSt)
   H+ [extracellular space] + Lactose [extracellular space] <=> H+ [cytosol] + Lactose [cytosol]

16. Sodium proton antiporter  HNA is 11 (NAt3_1)
   Sodium [cytosol] + H+ [extracellular space] => H+ [cytosol] + Sodium [extracellular space]
   Genes: WP_009193572.1 or WP_009196068.1 or WP_009196419.1 or WP_009196420.1 or WP_009196421.1 or WP_009196422.1 or WP_009196423.1 or WP_009196424.1 or WP_009196425.1 or WP_009196426.1 or WP_009196851.1 or WP_051068889.1 or WP_083879686.1

17. Ammonia reversible transport (NH4t)
   Ammonium [extracellular space] <=> Ammonium [cytosol]
   Genes: none (spontaneous)

18. NMN permease (NMNP)
   NMN [extracellular space] => NMN [cytosol]
   Genes: WP_009196171.1

19. NO transport (diffusion) (NOt)
   Nitric oxide [extracellular space] <=> Nitric oxide [cytosol]

20. O2 transport  diffusion (O2t)
   O2 [extracellular space] <=> O2 [cytosol]
   Genes: none (spontaneous)

21. Phosphate reversible transport via symport (PIt2r)
   H+ [extracellular space] + Phosphate [extracellular space] <=> H+ [cytosol] + Phosphate [cytosol]
   Genes: WP_009194339.1 or WP_009195776.1

22. Pantothenate sodium symporter (PNTOt4)
   Sodium [extracellular space] + (R)-Pantothenate [extracellular space] <=> Sodium [cytosol] + (R)-Pantothenate [cytosol]
   Genes: WP_009196753.1

23. L proline reversible transport via proton symport (PROt2r)
   H+ [extracellular space] + L-Proline [extracellular space] <=> H+ [cytosol] + L-Proline [cytosol]
   Genes: WP_009193486.1 or WP_009195709.1

24. Na+/Proline-L symporter (PROt4)
   Sodium [extracellular space] + L-Proline [extracellular space] => Sodium [cytosol] + L-Proline [cytosol]
   Genes: WP_009193486.1

25. Putrescine/ornithine antiporter (PTRCORNt7)
   Ornithine [cytosol] + Putrescine [extracellular space] <=> Putrescine [cytosol] + Ornithine [extracellular space]
   Genes: WP_009196528.1

26. Putrescine transport in via proton symport, reversible (PTRCt2)
   H+ [extracellular space] + Putrescine [extracellular space] => H+ [cytosol] + Putrescine [cytosol]

27. SO4t4 2 (SO4t4_2)
   2 Sodium [extracellular space] + Sulfate [extracellular space] => 2 Sodium [cytosol] + Sulfate [cytosol]
   Genes: WP_009194353.1

28. Spermidine transport out via proton antiport (SPMDt3)
   Spermidine [cytosol] + H+ [extracellular space] => H+ [cytosol] + Spermidine [extracellular space]

29. Thiamine transport in via proton symport (THMt2)
   H+ [extracellular space] + Thiamin [extracellular space] => H+ [cytosol] + Thiamin [cytosol]

30. Urea transport via facilitate diffusion (UREAt)
   Urea [extracellular space] <=> Urea [cytosol]

31. Uridine transport in via proton symport (URIt2)
   H+ [extracellular space] + Uridine [extracellular space] => H+ [cytosol] + Uridine [cytosol]
   Genes: WP_009195823.1

32. Xanthosine transport in via proton symport (XTSNt2)
   H+ [extracellular space] + Xanthosine [extracellular space] <=> H+ [cytosol] + Xanthosine [cytosol]

Genes: WP_009196756.1, WP_009195823.1, WP_009194336.1, WP_009196131.1, WP_009193809.1, WP_009195779.1, WP_009197144.1, WP_009195389.1, WP_009193572.1, WP_009196068.1, WP_009196419.1, WP_009196420.1, WP_009196421.1, WP_009196422.1, WP_009196423.1, WP_009196424.1, WP_009196425.1, WP_009196426.1, WP_009196851.1, WP_051068889.1, WP_083879686.1, WP_009196171.1, WP_009194339.1, WP_009195776.1, WP_009196753.1, WP_009193486.1, WP_009195709.1, WP_009196528.1, WP_009194353.1